TRNA-queuosine biosynthesis in Xenorhabdus ishibashii

Class: tRNA modification. Proteins placed by automatic annotation (unreviewed entries).

Member: preQ1 synthase (EC 1.7.1.13). Genes: queF (Xish_01098, A0A2D0KES6)
  7-aminomethyl-7-carbaguanine + 2 NADP(+) = 7-cyano-7-carbaguanine + 2 NADPH + 3 H(+) [RHEA:13409]
Member: tRNA-guanosine(34) preQ1 transglycosylase (EC 2.4.2.29). Genes: tgt (Xish_02358, A0A2D0KIS9)
  7-aminomethyl-7-carbaguanine + guanosine(34) in tRNA = 7-aminomethyl-7-carbaguanosine(34) in tRNA + guanine [RHEA:24104]
Member: S-adenosylmethionine:tRNA ribosyltransferase-isomerase (EC 2.4.99.17). Genes: queA (Xish_02361, A0A2D0KI73)
  7-aminomethyl-7-carbaguanosine(34) in tRNA + S-adenosyl-L-methionine = epoxyqueuosine(34) in tRNA + adenine + L-methionine + 2 H(+) [RHEA:32155]
Member: epoxyqueuosine reductase (EC 1.17.99.6). Genes: queH (Xish_00630, A0A2D0KDH7), queG (Xish_01388, A0A2D0KFW1)
  epoxyqueuosine(34) in tRNA + AH2 = queuosine(34) in tRNA + A + H2O [RHEA:32159]
